Organism: Methylophilales bacterium MBRS-H7. Proteins placed by automatic annotation (unreviewed entries).

Sub-pathway: XMP from IMP
Step 1 of 1: IMP dehydrogenase (EC 1.1.1.205). Genes: guaB (VI33_06235, A0A0H4IZ27)
  IMP + NAD(+) + H2O = XMP + NADH + H(+) [RHEA:11708]

Pathway: XMP biosynthesis via de novo pathway (purine metabolism) in Methylophilales bacterium MBRS-H7.
